EMBL GEMs Pediococcus inopinatus DSM 20285: Glycerophospholipid metabolism
Organism: Pediococcus inopinatus DSM 20285
89 reactions and 7 genes.
The model file names no subsystems; reactions are grouped by the subsystem or pathway that their identifiers have in BiGG, VMH, KEGG or MetaCyc, so a group may be only a fragment of its pathway.

1. Acyl-(acyl carrier protein):phosphate acyltransferase (C12:0)
   Dodecanoyl-ACP (n-C12:0ACP) + H+ + Phosphate => Acyl carrier protein + Dodecanoly-phosphate (n-C12:0)  (cytosol)
   Genes: WP_057772893.1

2. Acyl-phosphate:glycerol-3-phosphate acyltransferase (C12:0)
   Dodecanoly-phosphate (n-C12:0) + Glycerol 3-phosphate => 1-dodecanoyl-sn-glycerol 3-phosphate + H+ + Phosphate  (cytosol)
   Genes: WP_082623219.1

3. 1-tetradecanoyl-sn-glycerol 3-phosphate O-acyltransferase (n-C12:0), EC 2.3.1.51
   1-dodecanoyl-sn-glycerol 3-phosphate + Dodecanoyl-ACP (n-C12:0ACP) => Acyl carrier protein + 1,2-didodecanoyl-sn-glycerol 3-phosphate  (cytosol)

4. CDP-diacylglycerol synthetase (n-C12:0), EC 2.7.7.41
   CTP + H+ + 1,2-didodecanoyl-sn-glycerol 3-phosphate => CDP-1,2-didodecanoylglycerol + Diphosphate  (cytosol)
   Genes: WP_057772688.1

5. Phosphatidylglycerol synthase (n-C12:0), EC 2.7.8.5
   CDP-1,2-didodecanoylglycerol + Glycerol 3-phosphate => CMP + H+ + Phosphatidylglycerophosphate (didodecanoyl, n-C12:0)  (cytosol)

6. Phosphatidylglycerol phosphate phosphatase (n-C14:0), EC 3.1.3.27
   H2O + Phosphatidylglycerophosphate (didodecanoyl, n-C12:0) => Phosphatidylglycerol (didodecanoyl, n-C12:0) + Phosphate  (cytosol)

7. Phosphatidate phosphatase (n-C12:0)
   H2O + 1,2-didodecanoyl-sn-glycerol 3-phosphate => 1,2-Diacyl-sn-glycerol (didodecanoyl, n-C12:0) + Phosphate  (cytosol)

8. Diacylglycerol kinase (n-C12:0)
   1,2-Diacyl-sn-glycerol (didodecanoyl, n-C12:0) + ATP => ADP + H+ + 1,2-didodecanoyl-sn-glycerol 3-phosphate  (cytosol)
   Genes: WP_057771946.1

9. Acyl-(acyl carrier protein):phosphate acyltransferase (C14:0)
   H+ + Myristoyl-ACP (n-C14:0ACP) + Phosphate => Acyl carrier protein + Tetradecanoyl-phosphate (n-C14:0)  (cytosol)
   Genes: WP_057772893.1

10. Acyl-phosphate:glycerol-3-phosphate acyltransferase (C14:0)
   Glycerol 3-phosphate + Tetradecanoyl-phosphate (n-C14:0) => 1-tetradecanoyl-sn-glycerol 3-phosphate + H+ + Phosphate  (cytosol)
   Genes: WP_082623219.1

11. 1-tetradecanoyl-sn-glycerol 3-phosphate O-acyltransferase (n-C14:0), EC 2.3.1.51
   1-tetradecanoyl-sn-glycerol 3-phosphate + Myristoyl-ACP (n-C14:0ACP) => Acyl carrier protein + 1,2-ditetradecanoyl-sn-glycerol 3-phosphate  (cytosol)

12. CDP-diacylglycerol synthetase (n-C14:0), EC 2.7.7.41
   CTP + H+ + 1,2-ditetradecanoyl-sn-glycerol 3-phosphate => CDP-1,2-ditetradecanoylglycerol + Diphosphate  (cytosol)
   Genes: WP_057772688.1

13. Phosphatidylserine syntase (n-C14:0)
   CDP-1,2-ditetradecanoylglycerol + L-Serine => CMP + H+ + Phosphatidylserine (ditetradecanoyl, n-C14:0)  (cytosol)

14. Phosphatidylserine decarboxylase (n-C14:0)
   H+ + Phosphatidylserine (ditetradecanoyl, n-C14:0) => CO2 + Phosphatidylethanolamine (ditetradecanoyl, n-C14:0)  (cytosol)

15. Phosphatidate phosphatase (n-C14:0)
   H2O + 1,2-ditetradecanoyl-sn-glycerol 3-phosphate => 1,2-Diacyl-sn-glycerol (ditetradecanoyl, n-C14:0) + Phosphate  (cytosol)

16. Diacylglycerol kinase (n-C14:0)
   1,2-Diacyl-sn-glycerol (ditetradecanoyl, n-C14:0) + ATP => ADP + H+ + 1,2-ditetradecanoyl-sn-glycerol 3-phosphate  (cytosol)
   Genes: WP_057771946.1

17. Acyl-(acyl carrier protein):phosphate acyltransferase (C14:1)
   H+ + Phosphate + Cis-tetradec-7-enoyl-[acyl-carrier protein] (n-C14:1) => Acyl carrier protein + Tetradecanoyl-phosphate (n-C14:1)  (cytosol)
   Genes: WP_057772893.1

18. Acylphosphatase (C14:1)
   H2O + Tetradecanoyl-phosphate (n-C14:1) => 2 H+ + Phosphate + Tetradecenoate (n-C14:1)  (cytosol)

19. 2-acyl-glycerophospho-ethanolamine acyltransferase (n-C14:1)
   2-Acyl-sn-glycero-3-phosphoethanolamine (n-C14:1) + ATP + Tetradecenoate (n-C14:1) => AMP + Phosphatidylethanolamine (ditetradec-7-enoyl, n-C14:1) + Diphosphate  (cytosol)

20. Acyl-(acyl carrier protein):phosphate acyltransferase (C16:0)
   H+ + Palmitoyl-ACP (n-C16:0ACP) + Phosphate => Acyl carrier protein + Hexadecanoyl-phosphate (n-C16:0)  (cytosol)
   Genes: WP_057772893.1

21. Acyl-phosphate:glycerol-3-phosphate acyltransferase (C16:0)
   Glycerol 3-phosphate + Hexadecanoyl-phosphate (n-C16:0) => 1-hexadecanoyl-sn-glycerol 3-phosphate + H+ + Phosphate  (cytosol)
   Genes: WP_082623219.1

22. 1-hexadecanoyl-sn-glycerol 3-phosphate O-acyltransferase (n-C16:0), EC 2.3.1.51
   1-hexadecanoyl-sn-glycerol 3-phosphate + Palmitoyl-ACP (n-C16:0ACP) => Acyl carrier protein + 1,2-dihexadecanoyl-sn-glycerol 3-phosphate  (cytosol)

23. CDP-diacylglycerol synthetase (n-C16:0), EC 2.7.7.41
   CTP + H+ + 1,2-dihexadecanoyl-sn-glycerol 3-phosphate => CDP-1,2-dihexadecanoylglycerol + Diphosphate  (cytosol)
   Genes: WP_057772688.1

24. Phosphatidylglycerol synthase (n-C16:0), EC 2.7.8.5
   CDP-1,2-dihexadecanoylglycerol + Glycerol 3-phosphate => CMP + H+ + Phosphatidylglycerophosphate (dihexadecanoyl, n-C16:0)  (cytosol)

25. Phosphatidylglycerol phosphate phosphatase (n-C16:0), EC 3.1.3.27
   H2O + Phosphatidylglycerophosphate (dihexadecanoyl, n-C16:0) => Phosphatidylglycerol (dihexadecanoyl, n-C16:0) + Phosphate  (cytosol)

26. Phosphatidate phosphatase (n-C16:0), EC 3.1.3.4
   H2O + 1,2-dihexadecanoyl-sn-glycerol 3-phosphate => 1,2-Diacyl-sn-glycerol (dihexadecanoyl, n-C16:0) + Phosphate  (cytosol)

27. Diacylglycerol kinase (n-C16:0), EC 2.7.1.107
   1,2-Diacyl-sn-glycerol (dihexadecanoyl, n-C16:0) + ATP => ADP + H+ + 1,2-dihexadecanoyl-sn-glycerol 3-phosphate  (cytosol)
   Genes: WP_057771946.1

28. Acyl-(acyl carrier protein):phosphate acyltransferase (C16:1)
   H+ + Cis-hexadec-9-enoyl-[acyl-carrier protein] (n-C16:1) + Phosphate => Acyl carrier protein + Hexadecanoyl-phosphate (n-C16:1)  (cytosol)
   Genes: WP_057772893.1

29. Acyl-phosphate:glycerol-3-phosphate acyltransferase (C16:1)
   Glycerol 3-phosphate + Hexadecanoyl-phosphate (n-C16:1) => 1-hexadec-9-enoyl-sn-glycerol 3-phosphate + H+ + Phosphate  (cytosol)
   Genes: WP_082623219.1

30. 1-hexadec-7-enoyl-sn-glycerol 3-phosphate O-acyltransferase (n-C16:1), EC 2.3.1.51
   1-hexadec-9-enoyl-sn-glycerol 3-phosphate + Cis-hexadec-9-enoyl-[acyl-carrier protein] (n-C16:1) => Acyl carrier protein + 1,2-dihexadec-9-enoyl-sn-glycerol 3-phosphate  (cytosol)

31. CDP-diacylglycerol synthetase (n-C16:1), EC 2.7.7.41
   CTP + H+ + 1,2-dihexadec-9-enoyl-sn-glycerol 3-phosphate => CDP-1,2-dihexadec-9-enoylglycerol + Diphosphate  (cytosol)
   Genes: WP_057772688.1

32. Phosphatidylglycerol synthase (n-C16:1), EC 2.7.8.5
   CDP-1,2-dihexadec-9-enoylglycerol + Glycerol 3-phosphate => CMP + H+ + Phosphatidylglycerophosphate (dihexadec-9-enoyl, n-C16:1)  (cytosol)

33. Phosphatidylglycerol phosphate phosphatase (n-C16:1), EC 3.1.3.27
   H2O + Phosphatidylglycerophosphate (dihexadec-9-enoyl, n-C16:1) => Phosphatidylglycerol (dihexadec-9-enoyl, n-C16:1) + Phosphate  (cytosol)

34. Acyl-(acyl carrier protein):phosphate acyltransferase (C18:0)
   H+ + Octadecanoyl-ACP (n-C18:0ACP) + Phosphate => Acyl carrier protein + Octadecanoyl-phosphate (n-C18:0)  (cytosol)
   Genes: WP_057772893.1

35. Acyl-phosphate:glycerol-3-phosphate acyltransferase (C18:0)
   Glycerol 3-phosphate + Octadecanoyl-phosphate (n-C18:0) => 1-octadecanoyl-sn-glycerol 3-phosphate + H+ + Phosphate  (cytosol)
   Genes: WP_082623219.1

36. 1-octadecanoyl-sn-glycerol 3-phosphate O-acyltransferase (n-C18:0), EC 2.3.1.51
   1-octadecanoyl-sn-glycerol 3-phosphate + Octadecanoyl-ACP (n-C18:0ACP) => Acyl carrier protein + 1,2-dioctadecanoyl-sn-glycerol 3-phosphate  (cytosol)

37. CDP-diacylglycerol synthetase (n-C18:0), EC 2.7.7.41
   CTP + H+ + 1,2-dioctadecanoyl-sn-glycerol 3-phosphate => CDP-1,2-dioctadecanoylglycerol + Diphosphate  (cytosol)
   Genes: WP_057772688.1

38. Phosphatidylserine syntase (n-C18:0), EC 2.7.8.8
   CDP-1,2-dioctadecanoylglycerol + L-Serine => CMP + H+ + Phosphatidylserine (dioctadecanoyl, n-C18:0)  (cytosol)

39. Phosphatidylserine decarboxylase (n-C18:0), EC 4.1.1.65
   H+ + Phosphatidylserine (dioctadecanoyl, n-C18:0) => CO2 + Phosphatidylethanolamine (dioctadecanoyl, n-C18:0)  (cytosol)

40. Phosphatidate phosphatase (n-C18:0)
   H2O + 1,2-dioctadecanoyl-sn-glycerol 3-phosphate => 1,2-Diacyl-sn-glycerol (dioctadecanoyl, n-C18:0) + Phosphate  (cytosol)

41. Diacylglycerol kinase (n-C18:0)
   1,2-Diacyl-sn-glycerol (dioctadecanoyl, n-C18:0) + ATP => ADP + H+ + 1,2-dioctadecanoyl-sn-glycerol 3-phosphate  (cytosol)
   Genes: WP_057771946.1

42. Acyl-(acyl carrier protein):phosphate acyltransferase (C18:1)
   H+ + Cis-octadec-11-enoyl-[acyl-carrier protein] (n-C18:1) + Phosphate => Acyl carrier protein + Octadecanoyl-phosphate (n-C18:1)  (cytosol)
   Genes: WP_057772893.1

43. Acyl-phosphate:glycerol-3-phosphate acyltransferase (C18:1)
   Glycerol 3-phosphate + Octadecanoyl-phosphate (n-C18:1) => 1-octadec-11-enoyl-sn-glycerol 3-phosphate + H+ + Phosphate  (cytosol)
   Genes: WP_082623219.1

44. 1-octadec-7-enoyl-sn-glycerol 3-phosphate O-acyltransferase (n-C18:1), EC 2.3.1.51
   1-octadec-11-enoyl-sn-glycerol 3-phosphate + Cis-octadec-11-enoyl-[acyl-carrier protein] (n-C18:1) => Acyl carrier protein + 1,2-dioctadec-11-enoyl-sn-glycerol 3-phosphate  (cytosol)

45. CDP-diacylglycerol synthetase (n-C18:1), EC 2.7.7.41
   CTP + H+ + 1,2-dioctadec-11-enoyl-sn-glycerol 3-phosphate => CDP-1,2-dioctadec-11-enoylglycerol + Diphosphate  (cytosol)
   Genes: WP_057772688.1

46. Phosphatidylserine syntase (n-C18:1), EC 2.7.8.8
   CDP-1,2-dioctadec-11-enoylglycerol + L-Serine => CMP + H+ + Phosphatidylserine (dioctadec-11-enoyl, n-C18:1)  (cytosol)

47. Phosphatidylserine decarboxylase (n-C18:1), EC 4.1.1.65
   H+ + Phosphatidylserine (dioctadec-11-enoyl, n-C18:1) => CO2 + Phosphatidylethanolamine (dioctadec-11-enoyl, n-C18:1)  (cytosol)

48. Phosphatidate phosphatase (n-C18:1)
   H2O + 1,2-dioctadec-11-enoyl-sn-glycerol 3-phosphate => 1,2-Diacyl-sn-glycerol (dioctadec-11-enoyl, n-C18:1) + Phosphate  (cytosol)

49. Diacylglycerol kinase (n-C18:1)
   1,2-Diacyl-sn-glycerol (dioctadec-11-enoyl, n-C18:1) + ATP => ADP + H+ + 1,2-dioctadec-11-enoyl-sn-glycerol 3-phosphate  (cytosol)
   Genes: WP_057771946.1

50. Diacylglycerol kinase (n-C16:1)
   1,2-Diacyl-sn-glycerol (dihexadec-9-enoyl, n-C16:1) + ATP => ADP + H+ + 1,2-dihexadec-9-enoyl-sn-glycerol 3-phosphate  (cytosol)
   Genes: WP_057771946.1

51. Lysophospholipase L2 (2-acylglycerophosphotidate, n-C12:0), EC 3.1.1.5
   2-dodecanoyl-sn-glycerol 3-phosphate + H2O => Dodecanoate (n-C12:0) + Glycerol 3-phosphate + 2 H+  (cytosol)

52. 2-acyl-glycerophospho-ethanolamine acyltransferase (n-C12:0)
   2-Acyl-sn-glycero-3-phosphoethanolamine (n-C12:0) + ATP + Dodecanoate (n-C12:0) => AMP + Phosphatidylethanolamine (didodecanoyl, n-C12:0) + Diphosphate  (cytosol)

53. Glycerol-3-phosphate acyltransferase (C12:0), EC 2.3.1.15
   Dodecanoyl-ACP (n-C12:0ACP) + Glycerol 3-phosphate => 1-dodecanoyl-sn-glycerol 3-phosphate + Acyl carrier protein  (cytosol)
   Genes: WP_057772893.1

54. Glycerol-3-phosphate acyltransferase (C14:0), EC 2.3.1.15
   Glycerol 3-phosphate + Myristoyl-ACP (n-C14:0ACP) => 1-tetradecanoyl-sn-glycerol 3-phosphate + Acyl carrier protein  (cytosol)
   Genes: WP_057772893.1

55. Glycerol-3-phosphate acyltransferase (C16:0), EC 2.3.1.15
   Glycerol 3-phosphate + Palmitoyl-ACP (n-C16:0ACP) => 1-hexadecanoyl-sn-glycerol 3-phosphate + Acyl carrier protein  (cytosol)
   Genes: WP_057772893.1

56. Glycerol-3-phosphate acyltransferase (C16:1), EC 2.3.1.15
   Glycerol 3-phosphate + Cis-hexadec-9-enoyl-[acyl-carrier protein] (n-C16:1) => 1-hexadec-9-enoyl-sn-glycerol 3-phosphate + Acyl carrier protein  (cytosol)
   Genes: WP_057772893.1

57. Glycerol-3-phosphate acyltransferase (C18:0), EC 2.3.1.15
   Glycerol 3-phosphate + Octadecanoyl-ACP (n-C18:0ACP) => 1-octadecanoyl-sn-glycerol 3-phosphate + Acyl carrier protein  (cytosol)
   Genes: WP_057772893.1

58. Glycerol-3-phosphate acyltransferase (C18:1), EC 2.3.1.15
   Glycerol 3-phosphate + Cis-octadec-11-enoyl-[acyl-carrier protein] (n-C18:1) => 1-octadec-11-enoyl-sn-glycerol 3-phosphate + Acyl carrier protein  (cytosol)
   Genes: WP_057772893.1

59. Glycerol-3-phosphate dehydrogenase (NAD), EC 1.1.1.94
   Glycerol 3-phosphate + NAD+ <=> Dihydroxyacetone phosphate + H+ + NADH  (cytosol)
   Genes: WP_057772836.1

60. Lysophospholipase L2 (2-acylglycerophosphotidate, n-C14:0), EC 3.1.1.5
   2-tetradecanoyl-sn-glycerol 3-phosphate + H2O => Glycerol 3-phosphate + 2 H+ + Tetradecanoate (n-C14:0)  (cytosol)

61. Lysophospholipase L2 (2-acylglycerophosphotidate, n-C16:0), EC 3.1.1.5
   2-hexadecanoyl-sn-glycerol 3-phosphate + H2O => Glycerol 3-phosphate + 2 H+ + Hexadecanoate (n-C16:0)  (cytosol)

62. 2-acyl-glycerophospho-ethanolamine acyltransferase (n-C16:0), EC 2.3.1.40
   2-Acyl-sn-glycero-3-phosphoethanolamine (n-C16:0) + ATP + Hexadecanoate (n-C16:0) => AMP + Phosphatidylethanolamine (dihexadecanoyl, n-C16:0) + Diphosphate  (cytosol)

63. Lysophospholipase L2 (2-acylglycerophosphotidate, n-C18:0), EC 3.1.1.5
   2-octadecanoyl-sn-glycerol 3-phosphate + H2O => Glycerol 3-phosphate + 2 H+ + Octadecanoate (n-C18:0)  (cytosol)

64. Lysophospholipase L2 (2-acylglycerophosphotidate, n-C18:1)
   2-octadec-11-enoyl-sn-glycerol 3-phosphate + H2O => Glycerol 3-phosphate + 2 H+ + Octadecenoate (n-C18:1)  (cytosol)

65. Lysophospholipase L2 (2-acylglycerophosphoethanolamine, n-C14:0)
   2-Acyl-sn-glycero-3-phosphoethanolamine (n-C14:0) + H2O => Sn-Glycero-3-phosphoethanolamine + H+ + Tetradecanoate (n-C14:0)  (cytosol)

66. Glycerophosphodiester phosphodiesterase (Glycerophosphoethanolamine), EC 3.1.4.46
   Sn-Glycero-3-phosphoethanolamine + H2O => Ethanolamine + Glycerol 3-phosphate + H+  (cytosol)
   Genes: WP_057772377.1 or WP_057772535.1

67. Lysophospholipase L2 (2-acylglycerophosphoethanolamine, n-C18:0), EC 3.1.1.5
   2-Acyl-sn-glycero-3-phosphoethanolamine (n-C18:0) + H2O => Sn-Glycero-3-phosphoethanolamine + H+ + Octadecanoate (n-C18:0)  (cytosol)

68. Lysophospholipase L2 (2-acylglycerophosphoethanolamine, n-C18:1)
   2-Acyl-sn-glycero-3-phosphoethanolamine (n-C18:1) + H2O => Sn-Glycero-3-phosphoethanolamine + H+ + Octadecenoate (n-C18:1)  (cytosol)

69. Lysophospholipase L2 (2-acylglycerophosphoglycerol, n-C12:0)
   2-Acyl-sn-glycero-3-phosphoglycerol (n-C12:0) + H2O => Dodecanoate (n-C12:0) + Glycerophosphoglycerol + H+  (cytosol)

70. Glycerophosphodiester phosphodiesterase (Glycerophosphoglycerol), EC 3.1.4.46
   Glycerophosphoglycerol + H2O => Glycerol + Glycerol 3-phosphate + H+  (cytosol)
   Genes: WP_057772377.1 or WP_057772535.1

71. Lysophospholipase L2 (2-acylglycerophosphoglycerol, n-C16:0)
   2-Acyl-sn-glycero-3-phosphoglycerol (n-C16:0) + H2O => Glycerophosphoglycerol + H+ + Hexadecanoate (n-C16:0)  (cytosol)

72. Lysophospholipase L2 (2-acylglycerophosphoglycerol, n-C16:1)
   2-Acyl-sn-glycero-3-phosphoglycerol (n-C16:1) + H2O => Glycerophosphoglycerol + H+ + Hexadecenoate (n-C16:1)  (cytosol)

73. Phosphatidate phosphatase (periplasmic, n-C16:1)
   H2O + 1,2-dihexadec-9-enoyl-sn-glycerol 3-phosphate => 1,2-Diacyl-sn-glycerol (dihexadec-9-enoyl, n-C16:1) + Phosphate  (periplasm)

74. Phospholipase A1 (phosphatidate, n-C12:0) (periplasm), EC 3.1.1.32
   H2O + 1,2-didodecanoyl-sn-glycerol 3-phosphate => 2-dodecanoyl-sn-glycerol 3-phosphate + Dodecanoate (n-C12:0)  (periplasm)

75. Phospholipase A1 (phosphatidate, n-C14:0) (periplasm), EC 3.1.1.32
   H2O + 1,2-ditetradecanoyl-sn-glycerol 3-phosphate => 2-tetradecanoyl-sn-glycerol 3-phosphate + Tetradecanoate (n-C14:0)  (periplasm)

76. Phospholipase A1 (phosphatidate, n-C16:0) (periplasm), EC 3.1.1.32
   H2O + 1,2-dihexadecanoyl-sn-glycerol 3-phosphate => 2-hexadecanoyl-sn-glycerol 3-phosphate + Hexadecanoate (n-C16:0)  (periplasm)

77. Phospholipase A1 (phosphatidate, n-C18:0) (periplasm), EC 3.1.1.32
   H2O + 1,2-dioctadecanoyl-sn-glycerol 3-phosphate => 2-octadecanoyl-sn-glycerol 3-phosphate + Octadecanoate (n-C18:0)  (periplasm)

78. Phospholipase A1 (phosphatidate, n-C18:1) (periplasm)
   H2O + 1,2-dioctadec-11-enoyl-sn-glycerol 3-phosphate => 2-octadec-11-enoyl-sn-glycerol 3-phosphate + Octadecenoate (n-C18:1)  (periplasm)

79. Phospholipase A1 (phosphatidylethanolamine, n-C12:0) (periplasm)
   H2O + Phosphatidylethanolamine (didodecanoyl, n-C12:0) => 2-Acyl-sn-glycero-3-phosphoethanolamine (n-C12:0) + Dodecanoate (n-C12:0) + H+  (periplasm)

80. Phospholipase A1 (phosphatidylethanolamine, n-C14:0) (periplasm)
   H2O + Phosphatidylethanolamine (ditetradecanoyl, n-C14:0) => 2-Acyl-sn-glycero-3-phosphoethanolamine (n-C14:0) + H+ + Tetradecanoate (n-C14:0)  (periplasm)

81. Phospholipase A1 (phosphatidylethanolamine, n-C14:1) (periplasm)
   H2O + Phosphatidylethanolamine (ditetradec-7-enoyl, n-C14:1) => 2-Acyl-sn-glycero-3-phosphoethanolamine (n-C14:1) + H+ + Tetradecenoate (n-C14:1)  (periplasm)

82. Phospholipase A1 (phosphatidylethanolamine, n-C16:0) (periplasm), EC 3.1.1.32
   H2O + Phosphatidylethanolamine (dihexadecanoyl, n-C16:0) => 2-Acyl-sn-glycero-3-phosphoethanolamine (n-C16:0) + H+ + Hexadecanoate (n-C16:0)  (periplasm)

83. Phospholipase A1 (phosphatidylethanolamine, n-C18:0) (periplasm), EC 3.1.1.32
   H2O + Phosphatidylethanolamine (dioctadecanoyl, n-C18:0) => 2-Acyl-sn-glycero-3-phosphoethanolamine (n-C18:0) + H+ + Octadecanoate (n-C18:0)  (periplasm)

84. Phospholipase A1 (phosphatidylethanolamine, n-C18:1) (periplasm)
   H2O + Phosphatidylethanolamine (dioctadec-11-enoyl, n-C18:1) => 2-Acyl-sn-glycero-3-phosphoethanolamine (n-C18:1) + H+ + Octadecenoate (n-C18:1)  (periplasm)

85. Phospholipase A1 (phosphatidylglycerol, n-C12:0) (periplasm)
   H2O + Phosphatidylglycerol (didodecanoyl, n-C12:0) => 2-Acyl-sn-glycero-3-phosphoglycerol (n-C12:0) + Dodecanoate (n-C12:0) + H+  (periplasm)

86. Phospholipase A1 (phosphatidylglycerol, n-C16:0) (periplasm)
   H2O + Phosphatidylglycerol (dihexadecanoyl, n-C16:0) => 2-Acyl-sn-glycero-3-phosphoglycerol (n-C16:0) + H+ + Hexadecanoate (n-C16:0)  (periplasm)

87. Phospholipase A1 (phosphatidylglycerol, n-C16:1) (periplasm)
   H2O + Phosphatidylglycerol (dihexadec-9-enoyl, n-C16:1) => 2-Acyl-sn-glycero-3-phosphoglycerol (n-C16:1) + H+ + Hexadecenoate (n-C16:1)  (periplasm)

88. Diacylglycerol kinase (n-C14:1)
   1,2-Diacyl-sn-glycerol (ditetradec-7-enoyl, n-C14:1) + ATP => ADP + H+ + 1,2-ditetradec-7-enoyl-sn-glycerol 3-phosphate  (cytosol)
   Genes: WP_057771946.1

89. Phosphatidate phosphatase (n-C14:1)
   H2O + 1,2-ditetradec-7-enoyl-sn-glycerol 3-phosphate => 1,2-Diacyl-sn-glycerol (ditetradec-7-enoyl, n-C14:1) + Phosphate  (cytosol)